Organism: Pseudomonas fildesensis. Proteins placed by automatic annotation (unreviewed entries).

Sub-pathway: 2-amino-4-hydroxy-6-hydroxymethyl-7,8-dihydropteridine diphosphate from 7,8-dihydroneopterin triphosphate
Step 3 of 4: dihydroneopterin aldolase (EC 4.1.2.25); 7,8-dihydroneopterin epimerase (EC 5.1.99.8). Genes: ACR52_06640 (A0A0J8G0S5)
  7,8-dihydroneopterin = 6-hydroxymethyl-7,8-dihydropterin + glycolaldehyde [RHEA:10540]
  7,8-dihydroneopterin = 7,8-dihydromonapterin [RHEA:45328]

Sub-pathway: 7,8-dihydrofolate from 2-amino-4-hydroxy-6-hydroxymethyl-7,8-dihydropteridine diphosphate and 4-aminobenzoate
Step 1 of 2: dihydropteroate synthase (EC 2.5.1.15). Genes: folP (ACR52_12515, A0A0J8G308)
  (7,8-dihydropterin-6-yl)methyl diphosphate + 4-aminobenzoate = 7,8-dihydropteroate + diphosphate [RHEA:19949]
Step 2 of 2: tetrahydrofolate synthase (EC 6.3.2.17); dihydrofolate synthase (EC 6.3.2.12). Genes: ACR52_00070 (A0A0J8IYF8)
  (6S)-5,6,7,8-tetrahydrofolyl-(gamma-L-Glu)(n) + L-glutamate + ATP = (6S)-5,6,7,8-tetrahydrofolyl-(gamma-L-Glu)(n+1) + ADP + phosphate + H(+) [RHEA:10580]
  7,8-dihydropteroate + L-glutamate + ATP = 7,8-dihydrofolate + ADP + phosphate + H(+) [RHEA:23584]
  (6R)-5,10-methylenetetrahydrofolyl-(gamma-L-Glu)(n) + L-glutamate + ATP = (6R)-5,10-methylenetetrahydrofolyl-(gamma-L-Glu)(n+1) + ADP + phosphate + H(+) [RHEA:51912]
  10-formyltetrahydrofolyl-(gamma-L-Glu)(n) + L-glutamate + ATP = 10-formyltetrahydrofolyl-(gamma-L-Glu)(n+1) + ADP + phosphate + H(+) [RHEA:51904]

Sub-pathway: 5,6,7,8-tetrahydrofolate from 7,8-dihydrofolate
Step 1 of 1: dihydrofolate reductase (EC 1.5.1.3). Genes: ACR52_22830 (A0A0J8FT03)
  (6S)-5,6,7,8-tetrahydrofolate + NADP(+) = 7,8-dihydrofolate + NADPH + H(+) [RHEA:15009]

Not placed at a step:
Other members. Genes: ACR52_06635 (A0A0J8G544), ACR52_12410 (A0A0J8IUB4)

Pathway: tetrahydrofolate biosynthesis (cofactor biosynthesis) in Pseudomonas fildesensis.
